Siroheme biosynthesis in Priestia megaterium NBRC 15308 = ATCC 14581

Class: Porphyrin-containing compound metabolism. Proteins placed by automatic annotation (unreviewed entries).

Sub-pathway: sirohydrochlorin from precorrin-2
Step 1 of 1: precorrin-2 dehydrogenase (EC 1.3.1.76). Genes: sirC (BG04_1914, A0A0B6AN51)
  precorrin-2 + NAD(+) = sirohydrochlorin + NADH + 2 H(+) [RHEA:15613]
